# Protein homeostasis > ubiquitin-proteasome system > ubiquitin-fold protein conjugation > Cullin-based ubiquitylation complexes > CUL4-DDB1 E3 ubiquitin ligase complexes > substrate adaptor activities > COP1-SPA substrate adaptor subcomplex > component COP1

Organism: Chara braunii
Source: MapMan bin assignment (PLAZA 5.0)

Genes assigned to this bin (1):
- CBR_g23784

Identifier: 19.2.2.8.3.4.4.1
Parent bin: Protein homeostasis > ubiquitin-proteasome system > ubiquitin-fold protein conjugation > Cullin-based ubiquitylation complexes > CUL4-DDB1 E3 ubiquitin ligase complexes > substrate adaptor activities > COP1-SPA substrate adaptor subcomplex
